One subsystem of EMBL GEMs Pseudogulbenkiania subflava DSM 22618, a genome-scale metabolic model of Pseudogulbenkiania subflava DSM 22618: 21 reactions and 31 genes.
The model file names no subsystems; reactions are grouped by the subsystem or pathway that their identifiers have in BiGG, VMH, KEGG or MetaCyc, so a group may be only a fragment of its pathway.

reaction | equation | compartment | EC | gene rule | PMID
3-deoxy-D-arabino-heptulosonate 7-phosphate synthetase | D-Erythrose 4-phosphate + H2O + Phosphoenolpyruvate -> 2-Dehydro-3-deoxy-D-arabino-heptonate 7-phosphate + Phosphate | cytosol | 2.5.1.54 | WP_085276645.1 or WP_085277670.1 | -
3-dehydroquinate synthase | 2-Dehydro-3-deoxy-D-arabino-heptonate 7-phosphate -> 3-Dehydroquinate + Phosphate | cytosol | 4.2.3.4 | WP_085275127.1 | -
3-dehydroquinate dehydratase, irreversible | 3-Dehydroquinate -> 3-Dehydroshikimate + H2O | cytosol | 4.2.1.10 | WP_085275550.1 or WP_085276057.1 | -
Shikimate dehydrogenase | 3-Dehydroshikimate + H+ + NADPH <-> NADP+ + Shikimate | cytosol | 1.1.1.282 | WP_085274873.1 or WP_085275551.1 | -
Shikimate kinase | ATP + Shikimate -> ADP + H+ + Shikimate 5-phosphate | cytosol | 2.7.1.71 | WP_085275126.1 | -
3-phosphoshikimate 1-carboxyvinyltransferase | Phosphoenolpyruvate + Shikimate 5-phosphate <-> 5-O-(1-Carboxyvinyl)-3-phosphoshikimate + Phosphate | cytosol | 2.5.1.19 | WP_085276188.1 or WP_085276190.1 | -
Chorismate synthase | 5-O-(1-Carboxyvinyl)-3-phosphoshikimate -> Chorismate + Phosphate | cytosol | 4.2.3.5 | WP_085275853.1 | -
Anthranilate synthase | Chorismate + L-Glutamine -> Anthranilate + L-Glutamate + H+ + Pyruvate | cytosol | 4.1.3.27 | WP_085275323.1 or (WP_085276337.1 and WP_085277375.1) | -
Anthranilate phosphoribosyltransferase | Anthranilate + 5-Phospho-alpha-D-ribose 1-diphosphate -> Diphosphate + N-(5-Phospho-D-ribosyl)anthranilate | cytosol | 2.4.2.18 | WP_085276251.1 | -
Phosphoribosylanthranilate isomerase (irreversible) | N-(5-Phospho-D-ribosyl)anthranilate -> 1-(2-Carboxyphenylamino)-1-deoxy-D-ribulose 5-phosphate | cytosol | 5.3.1.24 | WP_085275939.1 | -
Indole-3-glycerol-phosphate synthase | 1-(2-Carboxyphenylamino)-1-deoxy-D-ribulose 5-phosphate + H+ -> C'-(3-Indolyl)-glycerol 3-phosphate + CO2 + H2O | cytosol | 4.1.1.48 | WP_085277099.1 | -
Tryptophan synthase (indoleglycerol phosphate) | C'-(3-Indolyl)-glycerol 3-phosphate + L-Serine -> Glyceraldehyde 3-phosphate + H2O + L-Tryptophan | cytosol | 4.2.1.20 | WP_085275940.1 and WP_085275941.1 | -
Tryptophanase (L-tryptophan) | H2O + L-Tryptophan <-> Indole + Ammonium + Pyruvate | cytosol | 4.1.99.1 | WP_085275864.1 | -
Tryptophan synthase (indole) | Indole + L-Serine -> H2O + L-Tryptophan | cytosol | 4.2.1.20 | WP_085275940.1 | -
Tryptophan synthase (indoleglycerol phosphate) | C'-(3-Indolyl)-glycerol 3-phosphate -> Glyceraldehyde 3-phosphate + Indole | cytosol | 4.2.1.20 | WP_085275941.1 | -
Phenylalanine transaminase | 2-Oxoglutarate + L-Phenylalanine <-> L-Glutamate + Phenylpyruvate | cytosol | 2.6.1.9 | WP_085274649.1 or WP_085275319.1 or WP_085275919.1 or WP_085276140.1 or WP_085276627.1 or WP_085276831.1 or WP_085277110.1 or WP_085277194.1 or WP_085277269.1 or WP_085277433.1 | -
Tyrosine transaminase | 2-Oxoglutarate + L-Tyrosine <-> 3-(4-Hydroxyphenyl)pyruvate + L-Glutamate | cytosol | 2.6.1.1, 2.6.1.5, 2.6.1.57 | WP_085274649.1 or WP_085275319.1 or WP_085275919.1 or WP_085276140.1 or WP_085276627.1 or WP_085276831.1 or WP_085277110.1 or WP_085277269.1 | -
Indolepyruvate ferredoxin oxidoreductase (phenylpyvurate) | CoA + Phenylpyruvate + Ferredoxin (oxidized form 4:2) <-> CO2 + H+ + Phenylacetyl-CoA + Ferredoxin (reduced form 4:2) | cytosol | - | - | -
Chorismate mutase | Chorismate -> Prephenate | cytosol | 5.4.99.5 | WP_085277670.1 or WP_085277673.1 | -
Prephenate dehydrogenase | NAD+ + Prephenate -> 3-(4-Hydroxyphenyl)pyruvate + CO2 + NADH | cytosol | 1.3.1.12 | WP_085276188.1 | -
Prephenate dehydratase | H+ + Prephenate -> CO2 + H2O + Phenylpyruvate | cytosol | 4.2.1.91 | WP_085277673.1 | -

Genes: WP_085276251.1, WP_085275323.1, WP_085276337.1, WP_085277375.1, WP_085277670.1, WP_085277673.1, WP_085275853.1, WP_085276645.1, WP_085275127.1, WP_085275550.1, WP_085276057.1, WP_085277099.1, WP_085274649.1, WP_085275319.1, WP_085275919.1, WP_085276140.1, WP_085276627.1, WP_085276831.1, WP_085277110.1, WP_085277194.1, WP_085277269.1, WP_085277433.1, WP_085276188.1, WP_085275939.1, WP_085276190.1, WP_085274873.1, WP_085275551.1, WP_085275126.1, WP_085275864.1, WP_085275940.1, WP_085275941.1

Subsystem: Tyrosine, Tryptophan, and Phenylalanine Metabolism